Peptidyl-diphthamide biosynthesis in Himantopus himantopus

Class: Protein modification. Proteins placed by automatic annotation (unreviewed entries).

Member: diphthine--ammonia ligase (EC 6.3.1.14). Genes: Dph6 (HIMHIM_R12204, A0A7L1L248)
  diphthine-[translation elongation factor 2] + NH4(+) + ATP = diphthamide-[translation elongation factor 2] + AMP + diphosphate + H(+) [RHEA:19753]
Member: 2-(3-amino-3-carboxypropyl)histidine synthase (EC 2.5.1.108). Genes: Dph1 (HIMHIM_R09925, A0A7L1LNF1)
  L-histidyl-[translation elongation factor 2] + S-adenosyl-L-methionine = 2-[(3S)-amino-3-carboxypropyl]-L-histidyl-[translation elongation factor 2] + S-methyl-5'-thioadenosine + H(+) [RHEA:36783]
Member: diphthine methyl ester synthase (EC 2.1.1.314). Genes: Dph5 (HIMHIM_R01098, A0A7L1L948)
  2-[(3S)-amino-3-carboxypropyl]-L-histidyl-[translation elongation factor 2] + 4 S-adenosyl-L-methionine = diphthine methyl ester-[translation elongation factor 2] + 4 S-adenosyl-L-homocysteine + 3 H(+) [RHEA:42652]
Other members. Genes: Dph2 (HIMHIM_R09322, A0A7L1KSM6)
